A KEGG organism pathway
Organism: Candidatus Cytomitobacter primus (Prokaryotes > Bacteria > Alphaproteobacteria > Cytomitobacter)
The steps and any description are KEGG's general ones. This genome's genes are matched to them by orthology.

Reactions
* (S)-Malate <=> Pyruvate + CO2. (S)-Malate + NADP+ <=> Pyruvate + CO2 + NADPH + H+ (R00216, EC 1.1.1.40). Catalysed by malate dehydrogenase (oxaloacetate-decarboxylating)(NADP+): FZC34_01505.
* Acetyl-CoA => Malonyl-CoA. ATP + Acetyl-CoA + HCO3- <=> ADP + Orthophosphate + Malonyl-CoA (R00742, EC 6.4.1.2). Catalysed by acetyl-CoA carboxylase, biotin carboxylase subunit: FZC34_00885; acetyl-CoA carboxylase carboxyl transferase subunit alpha: FZC34_01365; acetyl-CoA carboxylase carboxyl transferase subunit beta: accD (FZC34_01960); acetyl-CoA carboxylase biotin carboxyl carrier protein: FZC34_00880.

This pathway is Pyruvate metabolism - Candidatus Cytomitobacter primus.
KEGG pathway cpri00620
Class: Metabolism > Carbohydrate metabolism
